1,4-dihydroxy-2-naphthoate biosynthesis in Brachybacterium vulturis

Class: Quinol/quinone metabolism. Proteins placed by automatic annotation (unreviewed entries).

Sub-pathway: 1,4-dihydroxy-2-naphthoate from chorismate
Step 2 of 7: 2-succinyl-5-enolpyruvyl-6-hydroxy-3-cyclohexene-1-carboxylic-acid synthase (EC 2.2.1.9). Genes: menD (CFK38_06695, A0A291GM04)
  isochorismate + 2-oxoglutarate + H(+) = 5-enolpyruvoyl-6-hydroxy-2-succinyl-cyclohex-3-ene-1-carboxylate + CO2 [RHEA:25593]
Step 4 of 7: o-succinylbenzoate synthase (EC 4.2.1.113). Genes: menC (CFK38_06690, A0A291GM42)
  (1R,6R)-6-hydroxy-2-succinyl-cyclohexa-2,4-diene-1-carboxylate = 2-succinylbenzoate + H2O [RHEA:10196]
Step 6 of 7: 1,4-dihydroxy-2-naphthoyl-CoA synthase (EC 4.1.3.36). Genes: menB (CFK38_06680, A0A291GM08)
  2-succinylbenzoyl-CoA + H(+) = 1,4-dihydroxy-2-naphthoyl-CoA + H2O [RHEA:26562]
